Galactose metabolism in Saccharicrinis carchari

Class: Carbohydrate metabolism. Proteins placed by automatic annotation (unreviewed entries).

Member: UDP-glucose 4-epimerase (EC 5.1.3.2). Genes: SAMN06265379_1038 (A0A521CEW9)
  UDP-alpha-D-glucose = UDP-alpha-D-galactose [RHEA:22168]
